A KEGG organism pathway
Organism: Limibacterium fermenti (Prokaryotes > Bacteria > Bacteroidota > Limibacterium)
Projected from a reference pathway through KEGG orthologs, so not all of it need apply to this organism.
Only part of this genome's gene assignments is listed here.

Genes:
* rpoN (ABNK31_15060): RNA polymerase sigma-54 factor [K03092]

The pathway described above: Flagellar assembly - Limibacterium fermenti
KEGG pathway lfg02040
Class: Cellular Processes > Cell motility
